Pathway: D-Amino acid metabolism - Streptococcus sanguinis
KEGG pathway ssa00470
Organism: Streptococcus sanguinis (Prokaryotes > Bacteria > Bacilli > Streptococcus)
The steps and any description are KEGG's general ones. This genome's genes are matched to them by orthology.
Class: Metabolism > Metabolism of other amino acids

## Reactions
L-Arginine <=> D-Arginine (R00567, EC 5.1.1.10). Catalysed by amino-acid racemase: SSA_0042.
L-Alanine <=> D-Alanine (R00401, EC 5.1.1.1). Catalysed by alanine racemase: alr (SSA_0548).
D-Alanine => D-Alanyl-D-alanine. ATP + 2 D-Alanine <=> ADP + Orthophosphate + D-Alanyl-D-alanine (R01150, EC 6.3.2.4). Catalysed by D-alanine-D-alanine ligase: ddlA (SSA_0691).
D-Alanine => O-D-Alanyl-poly(ribitol phosphate). ATP + D-Alanine + Poly(ribitol phosphate) <=> AMP + Diphosphate + O-D-Alanyl-poly(ribitol phosphate) (R02718, EC 6.1.1.13). Catalysed by D-alanine--poly(phosphoribitol) ligase subunit 1: dltA (SSA_2334); D-alanine--poly(phosphoribitol) ligase subunit 2: dltC (SSA_2332).
L-Glutamine <=> D-Glutamine (R00579, EC 5.1.1.10). Catalysed by amino-acid racemase: SSA_0042.
D-Glutamate => UDP-N-acetylmuramoyl-L-alanyl-D-glutamate. ATP + UDP-N-acetylmuramoyl-L-alanine + D-Glutamate <=> ADP + Orthophosphate + UDP-N-acetylmuramoyl-L-alanyl-D-glutamate (R02783, EC 6.3.2.9). Catalysed by UDP-N-acetylmuramoylalanine--D-glutamate ligase: murD (SSA_0652).
L-Glutamate <=> D-Glutamate (R00260, EC 5.1.1.3). Catalysed by glutamate racemase: murI (SSA_1784).
L-Serine <=> D-Serine (R00589, EC 5.1.1.10). Catalysed by amino-acid racemase: SSA_0042.
L-Ornithine <=> D-Ornithine (R00672, EC 5.1.1.10). Catalysed by amino-acid racemase: SSA_0042.
L-Cysteine <=> D-Cysteine (R00903, EC 5.1.1.10). Catalysed by amino-acid racemase: SSA_0042.
meso-2,6-Diaminoheptanedioate => L-Lysine. meso-2,6-Diaminoheptanedioate <=> L-Lysine + CO2 (R00451, EC 4.1.1.20). Catalysed by diaminopimelate decarboxylase: lysA (SSA_1787).
L-Lysine <=> D-Lysine (R00460, EC 5.1.1.10). Catalysed by amino-acid racemase: SSA_0042.
